10 > 5 > 1 > 4 > 1
Solanum tuberosum, MapMan bin assignment (Mercator4 v7, UniTato)

Identifier: 10.5.1.4.1
Parent bin: 10 > 5 > 1 > 4

Genes assigned to this bin (2):
- Soltu.DM.01G033780
- Soltu.DM.10G006300
